Two-component system - Thermococcus eurythermalis
KEGG pathway teu02020
Organism: Thermococcus eurythermalis (Prokaryotes > Archaea > Methanobacteriota > Thermococcus)
Genes are placed on KEGG's reference pathway by orthology. The organism may not use every step.
Class: Environmental Information Processing > Signal transduction

## Interactions and regulation (reference wiring, genes placed by orthology)
The complex of TEU_11690 [cheA] + TEU_04940 [mcp] group (TEU_04940 [mcp], TEU_00005 [mcp], TEU_11670 [mcp], TEU_01400 [mcp], TEU_07885 [mcp], TEU_02905 [mcp]) + TEU_11665 [cheW] activates TEU_11680 [cheY] and TEU_11685 [cheB] by phosphorylation.
TEU_11685 [cheB] inhibits TEU_04940 [mcp] group by demethylation.
TEU_11675 [cheR] activates TEU_04940 [mcp] group by methylation.

## Genes
TEU_02540: alkaline phosphatase [K01077; EC 3.1.3.1]
TEU_02545: phosphate-binding protein [K02040]
TEU_04070: apo-citrate lyase phosphoribosyl-dephospho-CoA transferase [K05966; EC 2.4.2.52]
TEU_01765: malate dehydrogenase [K00027; EC 1.1.1.38]
TEU_05645: nitrogen regulatory protein P-II 1 [K04751]
TEU_03225: glutamine synthetase [K01915; EC 6.3.1.2]
TEU_00575: acetyl-CoA acetyltransferase [K00626; EC 2.3.1.9]
TEU_11675: chemotaxis protein [K00575; EC 2.1.1.80]
TEU_04940: hypothetical protein [K03406]
TEU_00005: chemotaxis protein [K03406]
TEU_11670: hypothetical protein [K03406]
TEU_01400: chemotaxis protein [K03406]
TEU_07885: chemotaxis protein [K03406]
TEU_02905: chemotaxis protein [K03406]
TEU_11665: chemotaxis protein CheW [K03408]
TEU_11690: histidine kinase [K03407; EC 2.7.13.3]
TEU_11680: chemotaxis protein CheY [K03413]
TEU_11685: chemotaxis protein CheY [K03412; EC 3.1.1.61, 3.5.1.44]
TEU_08520: UDP-N-acetylglucosamine 2-epimerase [K01791; EC 5.1.3.14]
TEU_08525: NDP-sugar dehydrogenase [K02472; EC 1.1.1.336]
